Malonyl-CoA biosynthesis in Candidatus Koribacter versatilis Ellin345

Class: Lipid metabolism. Proteins placed by automatic annotation (unreviewed entries).

Sub-pathway: malonyl-CoA from acetyl-CoA
Step 1 of 1: biotin carboxylase (EC 6.3.4.14). Genes: Acid345_3287 (Q1ILG2)
  N(6)-biotinyl-L-lysyl-[protein] + hydrogencarbonate + ATP = N(6)-carboxybiotinyl-L-lysyl-[protein] + ADP + phosphate + H(+) [RHEA:13501]
Step 1 of 1: acetyl-CoA carboxytransferase (EC 2.1.3.15). Genes: accD (Acid345_4701, Q1IHE9), accA (Acid345_2746, Q1IN03)
  N(6)-carboxybiotinyl-L-lysyl-[protein] + acetyl-CoA = N(6)-biotinyl-L-lysyl-[protein] + malonyl-CoA [RHEA:54728]

Not placed at a step:
Other members. Genes: Acid345_0153 (Q1IVE2)
